MapMan bin: Protein modification > glycosylation > O-linked glycosylation > hydroxyproline O-linked glycosylation > hydroxyproline-O-galactosyltransferase (HPGT)
Species: Actinidia chinensis
Database: MapMan bin assignment (PLAZA 5.0)
Identifier: 18.1.2.1.2
Parent bin: Protein modification > glycosylation > O-linked glycosylation > hydroxyproline O-linked glycosylation

Genes assigned to this bin (3):
- Actinidia08614
- Actinidia01405
- Actinidia34184
